A KEGG organism pathway
Organism: Telmatocola sphagniphila (Prokaryotes > Bacteria > Planctomycetota > Telmatocola)
Derived from the reference map by orthology, which does not show that the pathway is active here.

Reactions
3-Cyano-L-alanine => gamma-Glutamyl-beta-cyanoalanine. 3-Cyano-L-alanine + L-Glutamate <=> gamma-Glutamyl-beta-cyanoalanine + H2O (R03970, EC 2.3.2.2). Catalysed by gamma-glutamyltranspeptidase / glutathione hydrolase: ggt (KIH39_13950), ggt (KIH39_26185), KIH39_01775.
3-Aminopropiononitrile => gamma-Glutamyl-beta-aminopropiononitrile. 3-Aminopropiononitrile + L-Glutamate <=> gamma-Glutamyl-beta-aminopropiononitrile + H2O (R03971, EC 2.3.2.2). Catalysed by gamma-glutamyltranspeptidase / glutathione hydrolase: ggt, KIH39_01775.
Glycine <=> L-Serine. 5,10-Methylenetetrahydrofolate + Glycine + H2O <=> Tetrahydrofolate + L-Serine (R00945, EC 2.1.2.1). Catalysed by glycine hydroxymethyltransferase: KIH39_04120.

The pathway described above: Cyanoamino acid metabolism - Telmatocola sphagniphila
KEGG pathway tsph00460
Class: Metabolism > Metabolism of other amino acids
